Pathway: MAPK signaling pathway - fly - Felis catus (domestic cat)
KEGG pathway fca04013
Organism: Felis catus (domestic cat) (Eukaryotes > Animals > Mammals > Carnivora)
Genes are placed on KEGG's reference pathway by orthology. The organism may not use every step.
Class: Environmental Information Processing > Signal transduction

The mitogen-activated protein kinase (MAPK) signaling cascades that are highly conserved from yeast to mammals use protein phosphorylation to convey signals intracellularly, and play a crucial role in mitosis, apoptosis, motility and metabolism. In fruit fly, three major classes of MAPK pathways have been distinguished with little or no redundancy, including extracellular signal-regulated kinase (ERK) / Rolled, c-Jun N-terminal kinase (JNK) / Bsk, and p38 kinase. Signals from growth factors or mitogens are dominantly transduced by the ERK pathway, whereas the JNK and p38 pathways are activated mostly by environmental stresses. The MAPK signaling cascades are typically linked to regulation of gene expression, because transcription factors are often the targets of regulatory phosphorylation events.

Interactions and regulation (reference wiring, genes placed by orthology)
- Key: -> activation, -| inhibition, => induced expression, =| repressed expression, --- binding, -+- dissociation, ..> indirect effect, -/- lost interaction, ... state change.
- EGFR -> SHC1
- SHC1 -> SOS2/SOS1
- SOS2/SOS1 -> KRAS
- KRAS -> BRAF
- BRAF --- YWHAZ group (YWHAZ, YWHAQ, YWHAB, 101093897 [YWHAB_Q_Z])
- BRAF phosphorylates MAP2K1
- MAP2K1 phosphorylates MAPK1/MAPK3
- MAPK1/MAPK3 -| CIC; TLE2 group (TLE2, TLE6, TLE3, TLE4, TLE1, TLE7); ETV6/ETV7 (phosphorylation)
- MAPK1/MAPK3 phosphorylates ETS1
- ETS1 => PROX1
- TLE2 group =| NR2E1
- CIC =| NR2E1
- ETV6/ETV7 =| PROX1
- RASA1 -| KRAS
- ROS1 -> GRB2; PTPN11/101082222 [PTPN11]
- GRB2 -> SOS2/SOS1
- PTPN11/101082222 [PTPN11] -> GRB2
- SPRY2 -| GRB2
- SPRY2 -> RASA3
- RASA3 -| KRAS
- PPP2CB/PPP2CA dephosphorylates KSR2 and BRAF
- KSR2 --- YWHAZ group
- CNKSR2 -> BRAF
- CNKSR2 --- SAMD12/SAMD10
- IPO7 -> MAPK1/MAPK3
- XPO1 -| ETV6/ETV7
- SIAH1/105261399 [SIAH1] --- TBL1X/TBL1XR1
- SIAH1/105261399 [SIAH1] -> UBE2D2/UBE2D3/UBE2D1
- FRK phosphorylates DOK2
- SRC phosphorylates DOK2
- TEC phosphorylates DOK2
- RREB1 -| JUN
- JUN => BMP4; PFN1 group (PFN1, PFN4, PFN3, PFN2, 101101369 [PFN]); DUSP10
- DUSP10 -| MAPK9/MAPK8/MAPK10 (dephosphorylation)
- MAPK9/MAPK8/MAPK10 phosphorylates JUN
- MAPK9/MAPK8/MAPK10 -| ETV6/ETV7 (phosphorylation)
- ETV6/ETV7 =| BMP4; PFN1 group; DUSP10
- RAC1 -> TNIK; MAP3K9
- TNIK phosphorylates MAP3K9 and MAP3K7
- TNIK --- TRAF6
- TRAF6 --- MAP3K7
- MAP3K7 phosphorylates MAP2K7 and MAP2K4
- MAP2K4 phosphorylates MAPK9/MAPK8/MAPK10
- MAP2K7 phosphorylates MAPK9/MAPK8/MAPK10
- MAP3K9 phosphorylates MAP2K7
- PPM1B -| MAP3K9; MAP3K7 (dephosphorylation)
- STRN3/STRN/STRN4 --- MAPK9/MAPK8/MAPK10; MAP2K7; JUN
- CYLD -> TRAF6
- TAB2 --- TRAF6; MAP3K7
- MAP3K4 phosphorylates MAP2K3
- MAP2K3 phosphorylates MAPK13 group (MAPK13, MAPK14, MAPK11, MAPK12)
- MAPK13 group phosphorylates ATF2 and MEF2A
- MAPK13 group => TBX2 (indirect effect)
- ATF2 => DUOX2/DUOX1
- MEF2A => SOD2
- MAP3K5 phosphorylates MAP2K3
- MAP3K7 phosphorylates MAP2K3
- MAP3K9 phosphorylates MAP2K3
- BMP4 -> BMPR1B
- BMPR1B ..> MAPK13 group

Genes
- ETS1 (101090461): protein C-ets-1 isoform X1 [K02678]
- SOS2 (101088847): LOW QUALITY PROTEIN: son of sevenless homolog 2 [K03099]
- SOS1 (101098862): son of sevenless homolog 1 isoform X1 [K03099]
- TRAF6 (101099750): TNF receptor-associated factor 6 [K03175; EC 2.3.2.27]
- ETV6 (101081738): transcription factor ETV6 isoform X1 [K03211]
- ETV7 (101092271): transcription factor ETV7 isoform X1 [K03211]
- RASA1 (101095151): ras GTPase-activating protein 1 [K04352]
- EGFR (100510799): epidermal growth factor receptor isoform X1 [K04361; EC 2.7.10.1]
- GRB2 (101099916): growth factor receptor-bound protein 2 isoform X1 [K04364]
- BRAF (101092346): serine/threonine-protein kinase B-raf isoform X4 [K04365; EC 2.7.11.1]
- MAP2K1 (101081387): dual specificity mitogen-activated protein kinase kinase 1 isoform X2 [K04368; EC 2.7.12.2]
- MAPK1 (101087614): mitogen-activated protein kinase 1 [K04371; EC 2.7.11.24]
- MAPK3 (101087958): mitogen-activated protein kinase 3 [K04371; EC 2.7.11.24]
- PPP2CB (101094667): serine/threonine-protein phosphatase 2A catalytic subunit beta isoform [K04382; EC 3.1.3.16]
- PPP2CA (101099271): serine/threonine-protein phosphatase 2A catalytic subunit alpha isoform [K04382; EC 3.1.3.16]
- RAC1 (101101277): ras-related C3 botulinum toxin substrate 1 isoform X1 [K04392]
- TAB2 (101098714): TGF-beta-activated kinase 1 and MAP3K7-binding protein 2 [K04404]
- MAP3K9 (101084717): mitogen-activated protein kinase kinase kinase 9 isoform X2 [K04417; EC 2.7.11.25]
- MAP3K5 (101082912): mitogen-activated protein kinase kinase kinase 5 isoform X1 [K04426; EC 2.7.11.25]
- MAP3K7 (101095899): mitogen-activated protein kinase kinase kinase 7 isoform X1 [K04427; EC 2.7.11.25]
- MAP3K4 (101097977): mitogen-activated protein kinase kinase kinase 4 isoform X2 [K04428; EC 2.7.11.25]
- MAP2K4 (101086432): dual specificity mitogen-activated protein kinase kinase 4 isoform X1 [K04430; EC 2.7.12.2]
- MAP2K7 (101095157): dual specificity mitogen-activated protein kinase kinase 7 isoform X1 [K04431; EC 2.7.12.2]
- MAP2K3 (101082274): dual specificity mitogen-activated protein kinase kinase 3 [K04432; EC 2.7.12.2]
- MAPK9 (101084765): mitogen-activated protein kinase 9 isoform X1 [K04440; EC 2.7.11.24]
- MAPK8 (101091310): mitogen-activated protein kinase 8 isoform X1 [K04440; EC 2.7.11.24]
- MAPK10 (101101463): mitogen-activated protein kinase 10 isoform X1 [K04440; EC 2.7.11.24]
- MAPK13 (101091536): mitogen-activated protein kinase 13 isoform X1 [K04441; EC 2.7.11.24]
- MAPK14 (101101135): mitogen-activated protein kinase 14 isoform X1 [K04441; EC 2.7.11.24]
- MAPK11 (105260786): mitogen-activated protein kinase 11 isoform X1 [K04441; EC 2.7.11.24]
- MAPK12 (111556320): mitogen-activated protein kinase 12 [K04441; EC 2.7.11.24]
- JUN (101097261): transcription factor AP-1 [K04448]
- ATF2 (101090884): LOW QUALITY PROTEIN: cyclic AMP-dependent transcription factor ATF-2 [K04450]
- PPM1B (101094170): protein phosphatase 1B isoform X1 [K04461; EC 3.1.3.16]
- TLE2 (101083243): transducin-like enhancer protein 2 isoform X1 [K04497]
- TLE6 (101086290): transducin-like enhancer protein 6 isoform X3 [K04497]
- TLE3 (101095342): transducin-like enhancer protein 3 isoform X1 [K04497]
- TLE4 (101098173): transducin-like enhancer protein 4 isoform X1 [K04497]
- TLE1 (101098410): transducin-like enhancer protein 1 isoform X1 [K04497]
- TLE7 (105261272): transducin-like enhancer protein 2 isoform X1 [K04497]
- SIAH1 (101090311): E3 ubiquitin-protein ligase SIAH1 isoform X1 [K04506; EC 2.3.2.27]
- 105261399: E3 ubiquitin-protein ligase SIAH1-like [K04506; EC 2.3.2.27]
- TBL1X (101084773): F-box-like/WD repeat-containing protein TBL1X [K04508]
- TBL1XR1 (101098398): F-box-like/WD repeat-containing protein TBL1XR1 isoform X1 [K04508]
- SOD2 (101096985): superoxide dismutase [Mn], mitochondrial [K04564; EC 1.15.1.1]
- BMP4 (101100311): bone morphogenetic protein 4 isoform X2 [K04662]
- ROS1 (101093437): proto-oncogene tyrosine-protein kinase ROS [K05088; EC 2.7.10.1]
- SRC (101100378): proto-oncogene tyrosine-protein kinase Src isoform X3 [K05704; EC 2.7.10.2]
- PFN1 (101091824): profilin-1 [K05759]
- PFN4 (101095411): profilin-4 [K05759]
- PFN3 (101098924): profilin-3 [K05759]
- PFN2 (101099994): profilin-2 isoform X1 [K05759]
- 101101369: profilin-1-like [K05759]
- SHC1 (101092911): LOW QUALITY PROTEIN: SHC-transforming protein 1 [K06279]
- UBE2D2 (101092081): ubiquitin-conjugating enzyme E2 D2 isoform X2 [K06689; EC 2.3.2.23]
- UBE2D3 (101094845): ubiquitin-conjugating enzyme E2 D3 isoform X2 [K06689; EC 2.3.2.23]
- UBE2D1 (101099079): ubiquitin-conjugating enzyme E2 D1 isoform X1 [K06689; EC 2.3.2.23]
- 101082222: tyrosine-protein phosphatase non-receptor type 11 [K07293; EC 3.1.3.48]
- PTPN11 (101085500): tyrosine-protein phosphatase non-receptor type 11 isoform X1 [K07293; EC 3.1.3.48]
- TEC (101095493): tyrosine-protein kinase Tec isoform X1 [K07364; EC 2.7.10.2]
- KRAS (751104): GTPase KRas [K07827]
- NR2E1 (101098386): nuclear receptor subfamily 2 group E member 1 isoform X1 [K08545]
- CYLD (101094641): ubiquitin carboxyl-terminal hydrolase CYLD isoform X1 [K08601; EC 3.4.19.12]
- TNIK (101084310): TRAF2 and NCK interacting kinase [K08840; EC 2.7.11.1]
- FRK (101088668): fyn-related kinase [K08892; EC 2.7.10.2]
- MEF2A (101098464): myocyte-specific enhancer factor 2A isoform X1 [K09260]
- TBX2 (101090562): T-box transcription factor TBX2 [K10176]
- RASA3 (101092578): ras GTPase-activating protein 3 [K12380]
- DUOX2 (101087408): dual oxidase 2 [K13411; EC 1.6.3.1, 1.11.1.-]
- DUOX1 (101091374): dual oxidase 1 isoform X1 [K13411; EC 1.6.3.1, 1.11.1.-]
- BMPR1B (101082489): bone morphogenetic protein receptor type-1B isoform X3 [K13578; EC 2.7.11.30]
- XPO1 (101084532): exportin-1 isoform X2 [K14290]
- YWHAZ (100127113): 14-3-3 protein zeta/delta [K16197]
- YWHAQ (101088481): 14-3-3 protein theta [K16197]
- YWHAB (101091685): 14-3-3 protein beta/alpha [K16197]
- 101093897: 14-3-3 protein beta/theta/zeta [K16197]
- SPRY2 (101088453): protein sprouty homolog 2 [K17383]
- CNKSR2 (101083322): connector enhancer of kinase suppressor of Ras 2 [K17536]
- STRN3 (101081307): striatin 1/3/4 [K17608]
- STRN (101082999): striatin 1/3/4 [K17608]
- STRN4 (101099851): striatin 1/3/4 [K17608]
- KSR2 (101091904): kinase suppressor of Ras 2 [K18529; EC 2.7.11.1]
- RREB1 (101099883): ras-responsive element-binding protein 1 isoform X1 [K20210]
- PROX1 (101097448): prospero homeobox protein 1 isoform X2 [K20211]
- DUSP10 (101096697): dual specificity protein phosphatase 10 [K20216; EC 3.1.3.16, 3.1.3.48]
- IPO7 (101091652): importin-7 [K20223]
- CIC (101084406): LOW QUALITY PROTEIN: protein capicua homolog [K20225]
- DOK2 (101094341): docking protein 2 [K20234]
- SAMD12 (101081607): sterile alpha motif domain-containing protein 10/12 [K28209]
- SAMD10 (101091525): sterile alpha motif domain-containing protein 10/12 [K28209]
